Organism: Trochodendron aralioides
Source: MapMan bin assignment (PLAZA 5.0)

Genes assigned to this bin (1):
- TAR626G1632

MapMan bin: RNA biosynthesis > RNA polymerase III-dependent transcription > TFIIIc transcription factor complex > promotor-binding component TFC3
Identifier: 15.4.4.3
Parent bin: RNA biosynthesis > RNA polymerase III-dependent transcription > TFIIIc transcription factor complex
